One subsystem of Gut microbiome atlas model msp_1869, a genome-scale metabolic model of unclassified Holdemanella (metagenomic species pangenome msp_1869): 3 reactions.
The model file names no subsystems; reactions are grouped by the subsystem or pathway that their identifiers have in BiGG, VMH, KEGG or MetaCyc, so a group may be only a fragment of its pathway.

reaction | equation | compartment | EC | gene rule | PMID
glutathione hydralase (periplasmic) | H2O + GSH <=> L-Glutamate + Cys-Gly | cytosol | 2.3.2.2, 3.4.11.4 | - | -
membrane alanyl aminopeptidase | H2O + Cys-Gly <=> Glycine + L-Cysteine | cytosol | 3.4.11.2, 3.4.11.1, 3.4.11.23, 3.4.13.3 | - | -
(5-Glutamyl)-peptide:amino-acid 5-glutamyltransferase | GSH + L-Amino acid <=> Cys-Gly + (5-L-Glutamyl)-L-amino acid | cytosol | 2.3.2.2 | - | -

Subsystem: Glutathione metabolism